L-alanine degradation via transaminase pathway in Alligator mississippiensis

Class: Amino-acid degradation. Proteins placed by automatic annotation (unreviewed entries).

Sub-pathway: pyruvate from L-alanine
Step 1 of 1: alanine transaminase (EC 2.6.1.2). Genes: Y1Q_0021202 (A0A151MRW3), GPT2 (Y1Q_0015205, A0A151NKR0)
  L-alanine + 2-oxoglutarate = pyruvate + L-glutamate [RHEA:19453]
